Other glycan degradation - Corynebacterium kroppenstedtii
KEGG pathway ckp00511
Organism: Corynebacterium kroppenstedtii (Prokaryotes > Bacteria > Actinomycetota > Corynebacterium)
Projected from a reference pathway through KEGG orthologs, so not all of it need apply to this organism.
Class: Metabolism > Glycan biosynthesis and metabolism

[Genes]
  nanI (ckrop_1872): exo-alpha-sialidase [K01186; EC 3.2.1.18]
